Thiamine diphosphate biosynthesis in Ramlibacter tataouinensis TTB310

Class: Cofactor biosynthesis. Proteins placed by automatic annotation (unreviewed entries).

Sub-pathway: thiamine diphosphate from thiamine phosphate
Step 1 of 1: thiamine-phosphate kinase (EC 2.7.4.16). Genes: thiL (Rta_35980, F5Y1C9)
  thiamine phosphate + ATP = thiamine diphosphate + ADP [RHEA:15913]

Not placed at a step:
Member: thiazole synthase (EC 2.8.1.10). Genes: thiG (Rta_22670, F5Y0F9)
  [ThiS sulfur-carrier protein]-C-terminal-Gly-aminoethanethioate + 2-iminoacetate + 1-deoxy-D-xylulose 5-phosphate = [ThiS sulfur-carrier protein]-C-terminal Gly-Gly + 2-[(2R,5Z)-2-carboxy-4-methylthiazol-5(2H)-ylidene]ethyl phosphate + 2 H2O + H(+) [RHEA:26297]
Other members. Genes: Rta_34180 (F5XZH4), thiD (Rta_22770, F5Y0G9)
